Organism: Citrullus lanatus subsp. vulgaris cv. Charleston Gray
Source: WatermelonCyc enzyme list, placed on PMN pathways by enzyme name (computationally predicted pathway/genome database)

Steps:
1. H+ + prephenate => 3-phenyl-2-oxopropanoate + H2O + CO2 (EC 4.2.1.51)
   enzyme: prephenate dehydratase, encoded by CLCG02G008870, CLCG01G021920
2. L-phenylalanine + 2-oxoglutarate <=> 3-phenyl-2-oxopropanoate + L-glutamate (EC 2.6.1.57)
   no enzyme is linked to this step in the database
   follows step 3
3. L-tyrosine + 3-phenyl-2-oxopropanoate <=> 3-(4-hydroxyphenyl)pyruvate + L-phenylalanine (EC 2.6.1.57)
   enzyme: x aminotransferase, encoded by CLCG11G017780
   follows step 1
4. 3-(4-hydroxyphenyl)pyruvate + dioxygen => CO2 + homogentisate (EC 1.13.11.27)
   enzyme: 4-hydroxyphenylpyruvate dioxygenase, encoded by CLCG11G016540

Genes (4): CLCG02G008870, CLCG01G021920, CLCG11G017780, CLCG11G016540

Pathway name: L-phenylalanine biosynthesis III (cytosolic, plants)

Identifier: PWY-7432
Pathway class: L-phenylalanine Biosynthesis
Evidence in the reference record: computational

Summary (from the reference record of this pathway):
Phenylalanine is one of the three proteinogenic aromatic amino acids produced only in plants and microorganisms which represents a central metabolite to which a major portion (~30%) of the carbon flux from photosynthesis is being directed [PMID 22554242]. Moreover, L-phenylalanine is precursor for a plethora of compounds which have been shown to be involved in plant defense (flavonoids - [PMID 11743081, 22404468]), signaling and protection (isoflavonoids - [PMID 12644640, 20921162]), reproduction (phenylpropanoids and volatiles - [PMID 20035037]) and general plant fitness (e.g. vitamin E - vitamin E biosynthesis (tocopherols); plastoquinone - plastoquinol-9 biosynthesis I; suberin - suberin monomers biosynthesis). The biosynthesis of L-phenylalanine has been known to comprise two major pathways, the pathway in plants via L-arogenate [PMID 20215586, 17726025] and the pathway via 2-oxo-3-phenylpropanoate utilized in microbes [PMID 15753077]. The plant pathway has been claimed to occur exclusively in plastids (reviewed in [PMID 22554242]). However, this all-plastidal paradigm was challenged when a cytosolic aromatic amino acid transaminase (PPY-AT) was detected in Petunia x hybrida which significantly contributed to the cellular L-phenylalanine biosynthesis. The PPY-AT was shown to exhibit an unusual substrate preference for L-tyrosine as amino donor and 2-oxo-3-phenylpropanoate as substrate forming L-phenylalanine and 4-hydroxyphenylpyruvate. Although PPY-AT also could utilize L-glutamate for L-phenylalanine formation the catalytic efficiency was clearly lower. The tyrosine:phenylpyruvate aminotransferase also catalyzed the corresponding reverse reactions with both co-substrates, i.e. 4-hydroxyphenylpyruvate and 2-oxoglutarate, respectively but with considerably less activity. The new cytosolic aromatic amino acid transaminase step was discussed as mediator for the interconnection of L-tyrosine catabolismus and L-phenylalanine anabolismus which will add another level of complexity to L-phenylalanine metabolism in plants [PMID 24270997]. The exactly same forward and reverse reactions were also carried out by a Cucumis melo aromatic amino acid transaminase [PMID 24270997] which had been previously reported to be involved in the formation of L-phenylalanine-derived volatiles in melon [PMID 20065117]. The generated 4-hydroxyphenylpyruvate produced in the forward reaction with 2-oxo-3-phenylpropanoate and L-tyrosine has been proposed to be involved in the formation of homogentisate which in turn for example feeds into vitamin E (tocopherols and tocotrienols) biosynthesis (e.g. vitamin E biosynthesis (tocotrienols)) [PMID 24270997]. The preceding enzymatic step in the pathway converting prephenate to 2-oxo-3-phenylpropanoate catalyzed by prephenyl dehydratase (PDT) remains to be elucidated although the catalytic activity was observed in extracts from Petunia petals [PMID 24270997].
